L-homocysteine biosynthesis in Thermocrinis albus DSM 14484

Class: Amino-acid biosynthesis. Proteins placed by automatic annotation (unreviewed entries).

Sub-pathway: L-homocysteine from S-adenosyl-L-homocysteine
Step 1 of 1: adenosylhomocysteinase (EC 3.13.2.1). Genes: ahcY (Thal_0182, D3SNT1)
  S-adenosyl-L-homocysteine + H2O = L-homocysteine + adenosine [RHEA:21708]
